Folate biosynthesis - Zygosaccharomyces rouxii
KEGG pathway zro00790
Organism: Zygosaccharomyces rouxii (Eukaryotes > Fungi > Ascomycetes > Saccharomycetes)
The steps and any description are KEGG's general ones. This genome's genes are matched to them by orthology.
Class: Metabolism > Metabolism of cofactors and vitamins

Tetrahydrofolate biosynthesis, GTP => THF (module M00126, partly present)
1) GTP => Formamidopyrimidine nucleoside triphosphate. GTP + H2O <=> Formamidopyrimidine nucleoside triphosphate (R00428, EC 3.5.4.16). Catalysed by GTP cyclohydrolase IA: ZYRO0D07480g.
2) Formamidopyrimidine nucleoside triphosphate => 2,5-Diaminopyrimidine nucleoside triphosphate. Formamidopyrimidine nucleoside triphosphate + H2O <=> 2,5-Diaminopyrimidine nucleoside triphosphate + Formate (R05046, EC 3.5.4.16). Catalysed by GTP cyclohydrolase IA: ZYRO0D07480g.
3) 2,5-Diaminopyrimidine nucleoside triphosphate <=> 2,5-Diamino-6-(5'-triphosphoryl-3',4'-trihydroxy-2'-oxopentyl)-amino-4-oxopyrimidine (R05048, EC 3.5.4.16). Catalysed by GTP cyclohydrolase IA: ZYRO0D07480g.
4) 2,5-Diamino-6-(5'-triphosphoryl-3',4'-trihydroxy-2'-oxopentyl)-amino-4-oxopyrimidine => 7,8-Dihydroneopterin 3'-triphosphate. 7,8-Dihydroneopterin 3'-triphosphate + H2O <=> 2,5-Diamino-6-(5'-triphosphoryl-3',4'-trihydroxy-2'-oxopentyl)-amino-4-oxopyrimidine (R04639, EC 3.5.4.16). Catalysed by GTP cyclohydrolase IA: ZYRO0D07480g.
5) 7,8-Dihydroneopterin 3'-triphosphate => Dihydroneopterin phosphate. Reaction R04638. No gene is listed for this step.
6) Dihydroneopterin phosphate => 7,8-Dihydroneopterin. Reaction R04621. No gene is listed for this step.
* Alternative to steps 5-6: 7,8-Dihydroneopterin 3'-triphosphate => 7,8-Dihydroneopterin. 7,8-Dihydroneopterin 3'-triphosphate + 3 H2O <=> 7,8-Dihydroneopterin + 3 Orthophosphate (R04620, EC 3.1.3.1). Catalysed by alkaline phosphatase: ZYRO0F08514g.
7) 7,8-Dihydroneopterin => 6-(Hydroxymethyl)-7,8-dihydropterin. 7,8-Dihydroneopterin <=> Glycolaldehyde + 6-(Hydroxymethyl)-7,8-dihydropterin (R03504, EC 4.1.2.25). Catalysed by dihydroneopterin aldolase / 2-amino-4-hydroxy-6-hydroxymethyldihydropteridine diphosphokinase / dihydropteroate synthase: ZYRO0F16170g.
8) 6-(Hydroxymethyl)-7,8-dihydropterin => 6-Hydroxymethyl-7,8-dihydropterin diphosphate. ATP + 6-(Hydroxymethyl)-7,8-dihydropterin <=> AMP + 6-Hydroxymethyl-7,8-dihydropterin diphosphate (R03503, EC 2.7.6.3). Catalysed by dihydroneopterin aldolase / 2-amino-4-hydroxy-6-hydroxymethyldihydropteridine diphosphokinase / dihydropteroate synthase: ZYRO0F16170g.
9) From the product of step 7: 6-(Hydroxymethyl)-7,8-dihydropterin => Dihydropteroate. 6-(Hydroxymethyl)-7,8-dihydropterin + 4-Aminobenzoate <=> Dihydropteroate + H2O (R03066, EC 2.5.1.15). Catalysed by dihydroneopterin aldolase / 2-amino-4-hydroxy-6-hydroxymethyldihydropteridine diphosphokinase / dihydropteroate synthase: ZYRO0F16170g.
10) From the product of step 8: 6-Hydroxymethyl-7,8-dihydropterin diphosphate => Dihydropteroate. 6-Hydroxymethyl-7,8-dihydropterin diphosphate + 4-Aminobenzoate <=> Diphosphate + Dihydropteroate (R03067, EC 2.5.1.15). Catalysed by dihydroneopterin aldolase / 2-amino-4-hydroxy-6-hydroxymethyldihydropteridine diphosphokinase / dihydropteroate synthase: ZYRO0F16170g.
11) Dihydropteroate => Dihydrofolate. ATP + Dihydropteroate + L-Glutamate <=> ADP + Orthophosphate + Dihydrofolate (R02237, EC 6.3.2.12, 6.3.2.17). Catalysed by folylpolyglutamate synthase: ZYRO0F07216g; dihydrofolate synthase: ZYRO0G20064g.
12) Dihydrofolate <=> Tetrahydrofolate. Tetrahydrofolate + NAD+ <=> Dihydrofolate + NADH + H+ (R00936, EC 1.5.1.3). Catalysed by dihydrofolate reductase: ZYRO0F06930g. Alternatively: Tetrahydrofolate + NADP+ <=> Dihydrofolate + NADPH + H+ (R00939, EC 1.5.1.3). Catalysed by dihydrofolate reductase: ZYRO0F06930g.

Further reactions
* GTP => 2,5-Diamino-6-(5-phospho-D-ribosylamino)pyrimidin-4(3H)-one. GTP + 4 H2O <=> Formate + 2,5-Diamino-6-(5-phospho-D-ribosylamino)pyrimidin-4(3H)-one + 2 Orthophosphate (R00425, EC 3.5.4.25). Catalysed by GTP cyclohydrolase II: ZYRO0G13134g.
* Dihydrofolate <=> Folate. Dihydrofolate + NAD+ <=> Folate + NADH + H+ (R02235, EC 1.5.1.3). Catalysed by dihydrofolate reductase: ZYRO0F06930g.
* Folate => Tetrahydrofolate. Tetrahydrofolate + 2 NAD+ <=> Folate + 2 NADH + 2 H+ (R00937, EC 1.5.1.3). Catalysed by dihydrofolate reductase: ZYRO0F06930g.
* Tetrahydrofolate <=> THF-L-glutamate. ATP + Tetrahydrofolate + L-Glutamate <=> ADP + Orthophosphate + THF-L-glutamate (R00942, EC 6.3.2.17). Catalysed by folylpolyglutamate synthase: ZYRO0F07216g.
* Folate => Tetrahydrofolate. Tetrahydrofolate + 2 NADP+ <=> Folate + 2 NADPH + 2 H+ (R00940, EC 1.5.1.3). Catalysed by dihydrofolate reductase: ZYRO0F06930g.
* Dihydrofolate <=> Folate. Dihydrofolate + NADP+ <=> Folate + NADPH + H+ (R02236, EC 1.5.1.3). Catalysed by dihydrofolate reductase: ZYRO0F06930g.
* 4a-Hydroxytetrahydrobiopterin => Dihydrobiopterin. 4a-Hydroxytetrahydrobiopterin <=> Dihydrobiopterin + H2O (R04734, EC 4.2.1.96). Catalysed by 4a-hydroxytetrahydrobiopterin dehydratase: ZYRO0E05852g.
* 7,8-Dihydrobiopterin => Tetrahydrobiopterin. Tetrahydrobiopterin + NADP+ <=> 7,8-Dihydrobiopterin + NADPH + H+ (R11765, EC 1.5.1.3). Catalysed by dihydrofolate reductase: ZYRO0F06930g.
* Chorismate => 4-Amino-4-deoxychorismate. Chorismate + L-Glutamine <=> 4-Amino-4-deoxychorismate + L-Glutamate (R01716, EC 2.6.1.85). Catalysed by para-aminobenzoate synthetase: ZYRO0D08118g.
* 4-Amino-4-deoxychorismate => 4-Aminobenzoate. 4-Amino-4-deoxychorismate <=> 4-Aminobenzoate + Pyruvate (R05553, EC 4.1.3.38). Catalysed by 4-amino-4-deoxychorismate lyase: ZYRO0D07634g.
* THF-polyglutamate <=> THF-polyglutamate. ATP + THF-polyglutamate(n) + L-Glutamate <=> ADP + Orthophosphate + THF-polyglutamate(n+1) (R04241, EC 6.3.2.17). Catalysed by folylpolyglutamate synthase: ZYRO0F07216g.
